# Coenzyme metabolism > chlorophyll metabolism > chlorophyll catabolism > chlorophyll b reductase complex > component NOL

Organism: Pisum sativum
Source: MapMan bin assignment (PLAZA 5.0)

Genes assigned to this bin (1):
- Psat7g067120

Identifier: 7.13.2.4.2
Parent bin: Coenzyme metabolism > chlorophyll metabolism > chlorophyll catabolism > chlorophyll b reductase complex
